Organism: Vitis vinifera
Source: GrapeCyc enzyme list, placed on PMN pathways by enzyme name (computationally predicted pathway/genome database)

Reactions in order:
1. chorismate + L-glutamine => 4-amino-4-deoxychorismate + L-glutamate (EC 2.6.1.85)
   enzyme: 4-amino-4-deoxychorismate synthase, encoded by Vitvi13g00594, Vitvi13g00596
2. 4-amino-4-deoxychorismate => H+ + 4-aminobenzoate + pyruvate (EC 4.1.3.38)
   enzyme: aminodeoxychorismate lyase, encoded by Vitvi13g00534, Vitvi19g00185, Vitvi04g00325

Genes (5): Vitvi13g00594, Vitvi13g00596, Vitvi13g00534, Vitvi19g00185, Vitvi04g00325

The pathway described above is: 4-aminobenzoate biosynthesis

Identifier: PWY-6543
Synonyms: pABA biosynthesis I; plastidial PABA biosynthesis; PABA biosynthesis in plastids; p-aminobenzoate biosynthesis I
Pathway class: 4-Aminobenzoate Biosynthesis
Linked pathways: 4-aminobenzoate -> tetrahydrofolate biosynthesis I
Evidence in the reference record: experimental

Summary (from the reference record of this pathway):
4-Aminobenzoate is an important metabolic intermediate, leading to the biosynthesis of various products such as folates, ubiquinone (in eukaryotes), and various bacterial antibiotics (e.g.. candicidin). 4-Aminobenzoate is produced from chorismate in two steps. In the first step EC 2.6.1.85, aminodeoxychorismate synthase, synthesizes 4-amino-4-deoxychorismate from chorismate and L-glutamine. The enzyme is composed from two subunit, PabA and PabB (in some organisms they are fused together into a bifunctional protein). PabA functions as a glutaminase, but only when in complex with PabB. PabB is an aminodeoxychorismate synthase that utilizes chorismate, and the nacent ammonia derived from glutamine hydrolysis by PabA, as substrates. In the absence of PabA, PabB can utilize added ammonia (at a reduced rate) to aminate chorismate and produce 4-amino-4-deoxychorismate [PMID 1637823, 2251281]. In the second step EC 4.1.3.38, aminodeoxychorismate lyase (PabC), forms the final product. The reaction involves the elimination of pyruvate from 4-amino-4-deoxychorismate with concomitant aromatization of the cyclohexadiene ring. The enzyme is classified as an α,β-lyase of the fold-type IV family, and requires pyridoxal 5'-phosphate for activity [PMID 11011151].
